A KEGG organism pathway
Organism: Aquibium oceanicum (Prokaryotes > Bacteria > Alphaproteobacteria > Aquibium)
Derived from the reference map by orthology, which does not show that the pathway is active here.
Only part of this genome's gene assignments is listed here.

Reactions
dTDP-4-oxo-6-deoxy-D-glucose <=> dTDP-4-dehydro-beta-L-rhamnose (R06514, EC 5.1.3.13). Catalysed by dTDP-4-dehydrorhamnose 3,5-epimerase: BSQ44_10865.

Name of this pathway: O-Antigen nucleotide sugar biosynthesis - Aquibium oceanicum
KEGG pathway meso00541
Class: Metabolism > Glycan biosynthesis and metabolism

Modules complete in this genome
dTDP-L-Rha biosynthesis, Glc-1P => dTDP-L-Rha (M00793)
